EMBL GEMs Streptomyces aidingensis CGMCC 4 5739: PHAs Metabolism
Organism: Streptomyces aidingensis CGMCC 4 5739
6 reactions and 1 gene.
The model file names no subsystems; reactions are grouped by the subsystem or pathway that their identifiers have in BiGG, VMH, KEGG or MetaCyc, so a group may be only a fragment of its pathway.

reaction | equation | compartment | EC | gene rule | PMID
3HAACOAT120: 3 Hydroxyacyl ACPCoA Transacylase | (R)-3-Hydroxydodecanoyl-[acyl-carrier protein] + CoA <=> Acyl carrier protein + (R)-3-Hydroxydodecanoyl-CoA | cytosol | - | - | -
3HAACOAT140: 3 Hydroxyacyl ACPCoA Transacylase | (R)-3-Hydroxytetradecanoyl-[acyl-carrier protein] + CoA <=> Acyl carrier protein + (R)-3-hydroxytetradecanoyl-coa | cytosol | - | - | -
3HAACOAT80: 3 Hydroxyacyl ACPCoA Transacylase | (R)-3-Hydroxyoctanoyl-[acyl-carrier protein] + CoA <=> Acyl carrier protein + (R)-Hydroxyoctanoyl-CoA | cytosol | - | - | -
RHACOAR80: 3R  3 Hydroxyacyl CoANADP oxidoreductase | 3-Oxooctanoyl-CoA + H+ + NADPH <=> NADP+ + (R)-Hydroxyoctanoyl-CoA | cytosol | 1.1.1.36 | WP_093840887.1 | -
RHACOAR140: 3R  3 Hydroxyacyl CoANADP oxidoreductase | 3-Oxotetradecanoyl-CoA + H+ + NADPH <=> NADP+ + (R)-3-hydroxytetradecanoyl-coa | cytosol | 1.1.1.36 | WP_093840887.1 | -
RHACOAR120: R  Hydroxyacyl CoANADP oxidoreductase | 3-Oxododecanoyl-CoA + H+ + NADPH <=> NADP+ + (R)-3-Hydroxydodecanoyl-CoA | cytosol | - | WP_093840887.1 | -